Gluconeogenesis in Bifidobacterium cebidarum

Class: Carbohydrate biosynthesis. Proteins placed by automatic annotation (unreviewed entries).

Member: glucose-6-phosphate isomerase (EC 5.3.1.9). Genes: pgi (F7D08_1209, A0A6I1GBV7)
  alpha-D-glucose 6-phosphate = beta-D-fructose 6-phosphate [RHEA:11816]
Member: triose-phosphate isomerase (EC 5.3.1.1). Genes: tpiA (F7D08_1041, A0A6I1G9T8)
  D-glyceraldehyde 3-phosphate = dihydroxyacetone phosphate [RHEA:18585]
